Lipid metabolism > glycerolipid biosynthesis > phosphatidate > mitochondrial lysophosphatidate biosynthesis
Daucus carota, MapMan bin assignment (PLAZA 5.0)

Identifier: 5.2.1.3
Parent bin: Lipid metabolism > glycerolipid biosynthesis > phosphatidate
Child terms with annotated genes: Lipid metabolism > glycerolipid biosynthesis > phosphatidate > mitochondrial lysophosphatidate biosynthesis > glycerol-3-phosphate acyltransferase (GPAT1-3) (7)

Lipid metabolism > glycerolipid biosynthesis > phosphatidate > mitochondrial lysophosphatidate biosynthesis > glycerol-3-phosphate acyltransferase (GPAT1-3) (7):
- DCAR_002880
- DCAR_012326
- DCAR_012327
- DCAR_012328
- DCAR_012329
- DCAR_021315
- DCAR_021378
